Organism: Magnolia biondii
Source: MapMan bin assignment (PLAZA 5.0)

Ubiquitin protein ligase (1):
MBI05_g04040_MAGBIO

Protein factor (3):
MBI11_g05335_MAGBIO, MBI13_g00700_MAGBIO, MBI19_g05294_MAGBIO

Regulatory protein factor (1):
MBI17_g39657_MAGBIO

Transcription factor (3):
MBI07_g07941_MAGBIO, MBI16_g17953_MAGBIO, MBI16_g46688_MAGBIO

Transcription factor (1):
MBI15_g33469_MAGBIO

Ubiquitin protein ligase (2):
MBI16_g17834_MAGBIO, MBI16_g36427_MAGBIO

Protein factor (2):
MBI14_g41052_MAGBIO, MBI16_g06600_MAGBIO

MapMan bin: External stimuli response > gravity > sensing and signalling
Identifier: 26.3.1
Parent bin: External stimuli response > gravity
Child terms with annotated genes: External stimuli response > gravity > sensing and signalling > ubiquitin protein ligase (SGR9) (1); External stimuli response > gravity > sensing and signalling > signalling protein factor (LAZY) (3); External stimuli response > gravity > sensing and signalling > regulatory protein factor (RLD) (1); External stimuli response > gravity > sensing and signalling > transcription factor (SHR) (3); External stimuli response > gravity > sensing and signalling > transcription factor (SCR) (1); External stimuli response > gravity > sensing and signalling > ubiquitin protein ligase (WAV3) (2); External stimuli response > gravity > sensing and signalling > signalling protein factor (ARG1) (2)
